EMBL GEMs Acidimicrobium ferrooxidans DSM 10331: Valine, leucine, and isoleucine metabolism
Organism: Acidimicrobium ferrooxidans DSM 10331
18 reactions and 14 genes.
The model file names no subsystems; reactions are grouped by the subsystem or pathway that their identifiers have in BiGG, VMH, KEGG or MetaCyc, so a group may be only a fragment of its pathway.

1. 3-hydroxyisobutyryl-CoA hydrolase, EC 3.1.2.4
   H2O + (S)-3-Hydroxyisobutyryl-CoA -> CoA + H+ + 3-Hydroxy-2-methylpropanoate  (cytosol)

2. 3-hydroxyisobutyrate dehydrogenase, EC 1.1.1.35
   NAD+ + 3-Hydroxy-2-methylpropanoate -> H+ + NADH + (S)-Methylmalonate semialdehyde  (cytosol)

3. 2-aceto-2-hydroxybutanoate synthase, EC 2.2.1.6
   2-Oxobutanoate + H+ + Pyruvate -> (S)-2-Aceto-2-hydroxybutanoate + CO2  (cytosol)

4. Ketol-acid reductoisomerase (2-Acetolactate), EC 1.1.1.86
   (S)-2-Aceto-2-hydroxybutanoate + H+ + NADPH <-> (R)-2,3-Dihydroxy-3-methylpentanoate + NADP+  (cytosol)
   Genes: WP_015798946.1

5. Dihydroxy-acid dehydratase (2,3-dihydroxy-3-methylpentanoate), EC 4.2.1.9
   (R)-2,3-Dihydroxy-3-methylpentanoate -> (S)-3-Methyl-2-oxopentanoate + H2O  (cytosol)
   Genes: WP_083769228.1

6. Isoleucine transaminase, EC 2.6.1.42
   2-Oxoglutarate + L-Isoleucine <-> (S)-3-Methyl-2-oxopentanoate + L-Glutamate  (cytosol)
   Genes: WP_015798939.1 or WP_083769223.1

7. Leucine transaminase, EC 2.6.1.67
   2-Oxoglutarate + L-Leucine <-> 4-Methyl-2-oxopentanoate + L-Glutamate  (cytosol)
   Genes: WP_083769223.1

8. Leucine transaminase (irreversible), EC 2.6.1.67
   4-Methyl-2-oxopentanoate + L-Glutamate -> 2-Oxoglutarate + L-Leucine  (cytosol)
   Genes: WP_015798939.1

9. Valine transaminase, EC 2.6.1.6
   2-Oxoglutarate + L-Valine <-> 3-Methyl-2-oxobutanoate + L-Glutamate  (cytosol)
   Genes: WP_015798939.1 or WP_083769223.1

10. 2-isopropylmalate synthase, EC 2.3.3.13
   3-Methyl-2-oxobutanoate + Acetyl-CoA + H2O -> 3-Carboxy-3-hydroxy-4-methylpentanoate + CoA + H+  (cytosol)
   Genes: WP_015798931.1 or WP_015798940.1

11. 2-isopropylmalate hydratase, EC 4.2.1.33
   2-Isopropylmaleate + H2O <-> 3-Carboxy-3-hydroxy-4-methylpentanoate  (cytosol)
   Genes: WP_015798935.1 and WP_015798936.1

12. Acetolactate synthase, EC 2.2.1.6
   H+ + 2 Pyruvate -> (S)-2-Acetolactate + CO2  (cytosol)
   Genes: (WP_015798947.1 and WP_015798948.1) or (WP_015798947.1 and WP_015799002.1)

13. Ketol-acid reductoisomerase (2,3-dihydroxy-3-methylbutanoate), EC 1.1.1.86
   (R)-2,3-Dihydroxy-3-methylbutanoate + NADP+ <-> (S)-2-Acetolactate + H+ + NADPH  (cytosol)
   Genes: WP_015798946.1

14. Acyl CoA dehydrogenase  isobutyryl CoA, EC 1.3.99.2
   O2 + 2 Isobutyryl-CoA -> 2 H2O + 2 2-Methylprop-2-enoyl-CoA  (cytosol)
   Genes: WP_015798171.1

15. Dihydroxy-acid dehydratase (2,3-dihydroxy-3-methylbutanoate), EC 4.2.1.9
   (R)-2,3-Dihydroxy-3-methylbutanoate -> 3-Methyl-2-oxobutanoate + H2O  (cytosol)
   Genes: WP_015798949.1 or WP_083769228.1

16. 3-isopropylmalate dehydrogenase, EC 1.1.1.85
   3-Carboxy-2-hydroxy-4-methylpentanoate + NAD+ -> 3-Carboxy-4-methyl-2-oxopentanoate + H+ + NADH  (cytosol)
   Genes: WP_015798938.1

17. 2-Oxo-4-methyl-3-carboxypentanoate decarboxylation, EC 1.1.1.85
   3-Carboxy-4-methyl-2-oxopentanoate + H+ -> 4-Methyl-2-oxopentanoate + CO2  (cytosol)
   Genes: none (spontaneous)

18. 3-isopropylmalate dehydratase, EC 4.2.1.33
   3-Carboxy-2-hydroxy-4-methylpentanoate <-> 2-Isopropylmaleate + H2O  (cytosol)
   Genes: WP_015798935.1 and WP_015798936.1

Genes: WP_015798947.1, WP_015798948.1, WP_015799002.1, WP_015798171.1, WP_015798949.1, WP_083769228.1, WP_015798939.1, WP_083769223.1, WP_015798938.1, WP_015798935.1, WP_015798936.1, WP_015798931.1, WP_015798940.1, WP_015798946.1